319942.14 (emmamglass/ProbioticsAndWomensHealth): Glycerolipid metabolism
Organism: Staphylococcus croceilyticus
7 reactions and 14 genes.
The model file names no subsystems; reactions are grouped by the subsystem or pathway that their identifiers have in BiGG, VMH, KEGG or MetaCyc, so a group may be only a fragment of its pathway.
Gene identifiers with a prefix, such as slg:SLGD_00479, appear to be sequence matches in KEGG and can belong to other species.

reaction | equation | compartment | EC | gene rule | PMID
D-Glyceraldehyde:Nad+ Oxidoreductase | H2O + NAD + D-Glyceraldehyde → Glycerate + NADH + 2 H+ | cytosol | 1.2.1.3 | slg:SLGD_00479 or sha:SH0913 or shom:EGX58_08535 | -
Monoacylglycerol Acylhydrolase | Glyceride + H2O ⇌ Carboxylic acid + Glycerol + H+ | cytosol | 3.1.1.23, 3.1.1.79 | thb:N186_08475 or rup:DTQ70_08575 or snl:BJD96_10735 or dmt:DESME_01210 | -
ATP:glycerol 3-phosphotransferase | ATP + Glycerol ⇌ ADP + H+ + Glycerol-3-phosphate | cytosol | 2.7.1.30 | sha:SH1609 | -
Phosphatidylglycerol:Membrane-Derived-Oligosaccharide-D-Glucose Glycerophosphotransferase | Phosphatidylglycerol + Diglucosyl-diacylglycerol ⇌ Glycerophosphoglycoglycerolipid + 1,2-Diacyl-sn-glycerol | cytosol | 2.7.8.20 | orn:DV701_17895 or sha:SH2179 | -
ATP:1,2-diacylglycerol 3-phosphotransferase | ATP + 1,2-Diacyl-sn-glycerol ⇌ ADP + H+ + 1,2-diacyl-sn-glycerol 3-phosphate | cytosol | 2.7.1.107 | sje:AAV35_011865 or sha:SH1055 or apr:Apre_0330 | -
UDPglucose:1,2-diacylglycerol 3-D-glucosyltransferase | UDP-glucose + 1,2-Diacyl-sn-glycerol ⇌ Glcbeta1->3acyl2Gro + UDP | cytosol | 2.4.1.157, 2.4.1.336 | sha:SH1942 | -
Diglucosyl diacylglycerol synthase | Glcbeta1->3acyl2Gro + UDP-glucose ⇌ Diglucosyl-diacylglycerol + UDP | cytosol | 2.4.1.-, 2.4.1.315 | sha:SH1942 | -